L-methionine biosynthesis via de novo pathway in Tepiditoga spiralis

Class: Amino-acid biosynthesis. Proteins placed by automatic annotation (unreviewed entries).

Sub-pathway: L-homoserine from L-aspartate
Step 1 of 3: aspartate kinase (EC 2.7.2.4). Genes: OSSY52_09980 (A0A7G1G7F0), OSSY52_04200 (A0A7G1GA55)
  L-aspartate + ATP = 4-phospho-L-aspartate + ADP [RHEA:23776]

Sub-pathway: L-methionine from L-homocysteine (MetH route)
Step 1 of 1: methionine synthase (EC 2.1.1.13). Genes: metH (OSSY52_04150, A0A7G1G5G5)
  (6S)-5-methyl-5,6,7,8-tetrahydrofolate + L-homocysteine = (6S)-5,6,7,8-tetrahydrofolate + L-methionine [RHEA:11172]
